Glycerolipid metabolism - Ewingella americana
KEGG pathway eame00561
Organism: Ewingella americana (Prokaryotes > Bacteria > Enterobacteria > Ewingella)
The steps and any description are KEGG's general ones. This genome's genes are matched to them by orthology.
Class: Metabolism > Lipid metabolism

[Reactions]
- sn-Glycerol 3-phosphate => 1-Acyl-sn-glycerol 3-phosphate. sn-Glycerol 3-phosphate + Acyl-CoA <=> 1-Acyl-sn-glycerol 3-phosphate + CoA (R00851, EC 2.3.1.15). Catalysed by glycerol-3-phosphate O-acyltransferase: plsB (GXP68_01780).
- 1-Acyl-sn-glycerol 3-phosphate => Phosphatidate. Phosphatidate + CoA <=> 1-Acyl-sn-glycerol 3-phosphate + Acyl-CoA (R02241, EC 2.3.1.51). Catalysed by 1-acyl-sn-glycerol-3-phosphate acyltransferase: GXP68_02285.
- Glycerol => sn-Glycerol 3-phosphate. ATP + Glycerol <=> ADP + sn-Glycerol 3-phosphate (R00847, EC 2.7.1.30). Catalysed by glycerol kinase: glpK (GXP68_20665).
- Acyl phosphate + sn-Glycerol 3-phosphate => 1-Acyl-sn-glycerol 3-phosphate. Acyl phosphate + sn-Glycerol 3-phosphate <=> 1-Acyl-sn-glycerol 3-phosphate + Orthophosphate (R12241, EC 2.3.1.275). Catalysed by acyl phosphate:glycerol-3-phosphate acyltransferase: plsY (GXP68_02165).
- 1,2-Diacyl-sn-glycerol => Phosphatidate. ATP + 1,2-Diacyl-sn-glycerol <=> ADP + Phosphatidate (R02240, EC 2.7.1.107). Catalysed by diacylglycerol kinase (ATP): GXP68_01785.
- Glycerol <=> Glycerone. Glycerol + NAD+ <=> Glycerone + NADH + H+ (R01034, EC 1.1.1.6). Catalysed by glycerol dehydrogenase: GXP68_12665.
- D-Glyceraldehyde <=> D-Glycerate. D-Glyceraldehyde + NAD+ + H2O <=> D-Glycerate + NADH + H+ (R01752, EC 1.2.1.3). Catalysed by aldehyde dehydrogenase (NAD+): GXP68_16080, GXP68_01935.
- D-Glycerate => 2-Phospho-D-glycerate. D-Glycerate + ATP <=> 2-Phospho-D-glycerate + ADP (R08572, EC 2.7.1.165). Catalysed by glycerate 2-kinase: GXP68_17100.
- Glycerol <=> D-Glyceraldehyde. Glycerol + NADP+ <=> D-Glyceraldehyde + NADPH + H+ (R01041, EC 1.1.1.2). Catalysed by alcohol dehydrogenase (NADP+): GXP68_12730.
- Acyl-[acyl-carrier protein] => Acyl phosphate. Acyl-[acyl-carrier protein] + Orthophosphate <=> Acyl phosphate + Acyl-carrier protein (R12240, EC 2.3.1.274). Catalysed by phosphate acyltransferase: plsX (GXP68_07635).

[Compounds on the reference map, across all species]
UDP-glucose; Acyl-CoA; sn-Glycerol 3-phosphate; D-Glucose 1-phosphate; Glycerone phosphate; Glycerol; Fatty acid; Acyl-[acyl-carrier protein]; Glycerone; 3-Phospho-D-glycerate; D-Glycerate; Phosphatidate; Triacylglycerol; D-Glyceraldehyde; 2-Phospho-D-glycerate; 1,2-Diacyl-sn-glycerol; 1-Acyl-sn-glycerol 3-phosphate; 3-Hydroxypropanal; 1-Acylglycerol; Acyl phosphate; Propane-1,3-diol; 1,2-Diacyl-3-beta-D-galactosyl-sn-glycerol; 3-D-Glucosyl-1,2-diacylglycerol; 2-Acyl-3-O-(beta-D-galactosyl)-sn-glycerol; 1,2-Diacyl-3-[3-(alpha-D-N-acetylneuraminyl)-beta-D-galactosyl]-sn-glycerol; 3-beta-D-Galactosyl-sn-glycerol; Digalactosyl-diacylglycerol; Acyl1-monogalactosyl-diacylglycerol; Diglucosyldiacylglycerol; Glycerophosphoglycoglycerolipid; Lipoteichoic acid; 1,2-Diacyl-3-alpha-D-glucosyl-sn-glycerol; alpha-Kojibiosyldiacylglycerol; UDP-6-sulfoquinovose; Sulfoquinovosyldiacylglycerol; Glycerophosphoglycoglycerolipid; Lipoteichoic acid; 1,2-Diacyl-3-O-[beta-D-galactosyl-(1->6)-beta-D-galactosyl]-sn-glycerol

[Related pathways]
- Glycolysis / Gluconeogenesis; Fatty acid degradation; Glycerophospholipid metabolism
